Organism: Setaria viridis
Source: PlantRegMap (part 3 of 4)
Method: promoter scan with the factor's binding motif, no further support

Genes with the motif in their promoter, continued:
Sevir.5G164800 Sevir.5G164900 Sevir.5G165000 Sevir.5G166200 Sevir.5G166300 Sevir.5G166600 Sevir.5G167400 Sevir.5G167600 Sevir.5G168000 Sevir.5G168200 Sevir.5G168300 Sevir.5G168600 Sevir.5G169400 Sevir.5G169700 Sevir.5G170100 Sevir.5G170400 Sevir.5G170600 Sevir.5G170700 Sevir.5G171800 Sevir.5G172600 Sevir.5G173600 Sevir.5G173700 Sevir.5G173800 Sevir.5G174300 Sevir.5G174600
Sevir.5G175700 Sevir.5G175900 Sevir.5G176400 Sevir.5G176700 Sevir.5G176800 Sevir.5G179100 Sevir.5G180600 Sevir.5G180800 Sevir.5G181300 Sevir.5G181800 Sevir.5G183500 Sevir.5G184300 Sevir.5G184800 Sevir.5G184900 Sevir.5G185200 Sevir.5G185900 Sevir.5G186100 Sevir.5G186400 Sevir.5G186500 Sevir.5G186700 Sevir.5G187500 Sevir.5G187600 Sevir.5G188100 Sevir.5G188900 Sevir.5G189300
Sevir.5G190300 Sevir.5G190500 Sevir.5G190700 Sevir.5G191400 Sevir.5G191500 Sevir.5G193600 Sevir.5G193900 Sevir.5G194000 Sevir.5G194800 Sevir.5G194900 Sevir.5G195600 Sevir.5G195700 Sevir.5G195800 Sevir.5G195900 Sevir.5G196100 Sevir.5G196400 Sevir.5G196500 Sevir.5G196700 Sevir.5G197500 Sevir.5G197800 Sevir.5G199100 Sevir.5G199500 Sevir.5G199600 Sevir.5G200000 Sevir.5G200500
Sevir.5G201000 Sevir.5G201200 Sevir.5G201300 Sevir.5G201400 Sevir.5G204000 Sevir.5G204700 Sevir.5G204800 Sevir.5G205100 Sevir.5G206000 Sevir.5G206200 Sevir.5G206400 Sevir.5G206900 Sevir.5G207600 Sevir.5G208500 Sevir.5G208900 Sevir.5G209200 Sevir.5G209400 Sevir.5G209700 Sevir.5G210000 Sevir.5G210100 Sevir.5G210200 Sevir.5G210500 Sevir.5G211000 Sevir.5G211300 Sevir.5G212300
Sevir.5G212700 Sevir.5G213500 Sevir.5G213600 Sevir.5G213700 Sevir.5G214600 Sevir.5G214800 Sevir.5G215000 Sevir.5G215200 Sevir.5G215600 Sevir.5G216200 Sevir.5G217400 Sevir.5G217800 Sevir.5G217900 Sevir.5G218000 Sevir.5G218200 Sevir.5G218800 Sevir.5G218900 Sevir.5G219500 Sevir.5G220000 Sevir.5G220400 Sevir.5G220700 Sevir.5G220900 Sevir.5G221400 Sevir.5G222500 Sevir.5G223100
Sevir.5G223300 Sevir.5G224100 Sevir.5G225800 Sevir.5G226000 Sevir.5G226100 Sevir.5G226600 Sevir.5G226700 Sevir.5G228500 Sevir.5G229300 Sevir.5G229400 Sevir.5G230000 Sevir.5G230400 Sevir.5G230600 Sevir.5G230800 Sevir.5G231100 Sevir.5G231400 Sevir.5G231700 Sevir.5G232400 Sevir.5G232700 Sevir.5G232900 Sevir.5G233500 Sevir.5G233700 Sevir.5G234000 Sevir.5G234400 Sevir.5G234800
Sevir.5G235000 Sevir.5G235100 Sevir.5G235400 Sevir.5G235600 Sevir.5G236700 Sevir.5G237000 Sevir.5G237500 Sevir.5G237600 Sevir.5G238200 Sevir.5G239100 Sevir.5G239300 Sevir.5G240200 Sevir.5G240700 Sevir.5G241400 Sevir.5G242000 Sevir.5G242100 Sevir.5G242700 Sevir.5G243900 Sevir.5G244800 Sevir.5G244900 Sevir.5G245100 Sevir.5G245300 Sevir.5G245800 Sevir.5G245900 Sevir.5G246100
Sevir.5G247200 Sevir.5G247900 Sevir.5G248000 Sevir.5G249000 Sevir.5G249600 Sevir.5G249800 Sevir.5G250000 Sevir.5G251700 Sevir.5G251800 Sevir.5G251900 Sevir.5G252400 Sevir.5G252800 Sevir.5G253200 Sevir.5G253700 Sevir.5G253800 Sevir.5G254100 Sevir.5G254400 Sevir.5G254600 Sevir.5G255300 Sevir.5G255600 Sevir.5G256000 Sevir.5G256400 Sevir.5G257300 Sevir.5G258000 Sevir.5G258500
Sevir.5G258800 Sevir.5G263000 Sevir.5G263900 Sevir.5G265700 Sevir.5G265900 Sevir.5G266600 Sevir.5G266700 Sevir.5G266800 Sevir.5G267800 Sevir.5G268400 Sevir.5G269100 Sevir.5G270300 Sevir.5G270400 Sevir.5G270900 Sevir.5G271500 Sevir.5G271600 Sevir.5G271800 Sevir.5G272200 Sevir.5G272400 Sevir.5G272500 Sevir.5G272800 Sevir.5G273300 Sevir.5G273400 Sevir.5G273600 Sevir.5G274700
Sevir.5G275900 Sevir.5G276100 Sevir.5G276700 Sevir.5G277400 Sevir.5G277600 Sevir.5G277800 Sevir.5G277900 Sevir.5G278200 Sevir.5G278800 Sevir.5G279200 Sevir.5G279800 Sevir.5G280400 Sevir.5G280800 Sevir.5G281600 Sevir.5G281700 Sevir.5G281800 Sevir.5G281900 Sevir.5G282200 Sevir.5G283100 Sevir.5G284700 Sevir.5G284800 Sevir.5G284900 Sevir.5G285300 Sevir.5G285500 Sevir.5G287800
Sevir.5G287900 Sevir.5G288200 Sevir.5G289300 Sevir.5G289400 Sevir.5G289600 Sevir.5G291400 Sevir.5G291800 Sevir.5G292700 Sevir.5G292800 Sevir.5G293200 Sevir.5G293600 Sevir.5G294400 Sevir.5G296100 Sevir.5G298900 Sevir.5G299600 Sevir.5G300000 Sevir.5G300100 Sevir.5G300300 Sevir.5G301000 Sevir.5G301300 Sevir.5G301700 Sevir.5G302000 Sevir.5G303400 Sevir.5G303600 Sevir.5G303800
Sevir.5G304000 Sevir.5G304800 Sevir.5G306300 Sevir.5G306500 Sevir.5G307400 Sevir.5G309000 Sevir.5G312700 Sevir.5G313300 Sevir.5G313700 Sevir.5G313800 Sevir.5G313900 Sevir.5G314200 Sevir.5G314400 Sevir.5G314900 Sevir.5G315400 Sevir.5G317000 Sevir.5G317600 Sevir.5G317800 Sevir.5G318500 Sevir.5G318600 Sevir.5G319900 Sevir.5G321000 Sevir.5G321400 Sevir.5G321900 Sevir.5G322600
Sevir.5G323100 Sevir.5G324200 Sevir.5G324300 Sevir.5G324400 Sevir.5G324500 Sevir.5G324600 Sevir.5G324900 Sevir.5G325500 Sevir.5G325700 Sevir.5G327700 Sevir.5G328700 Sevir.5G329300 Sevir.5G330300 Sevir.5G331800 Sevir.5G332100 Sevir.5G332200 Sevir.5G332700 Sevir.5G333200 Sevir.5G333800 Sevir.5G334900 Sevir.5G335900 Sevir.5G336100 Sevir.5G336200 Sevir.5G336400 Sevir.5G337000
Sevir.5G337500 Sevir.5G338400 Sevir.5G339000 Sevir.5G339300 Sevir.5G339400 Sevir.5G339800 Sevir.5G341500 Sevir.5G341900 Sevir.5G342200 Sevir.5G342500 Sevir.5G342900 Sevir.5G343000 Sevir.5G343100 Sevir.5G343200 Sevir.5G343400 Sevir.5G343600 Sevir.5G344100 Sevir.5G344900 Sevir.5G345500 Sevir.5G346100 Sevir.5G346300 Sevir.5G347000 Sevir.5G347100 Sevir.5G347500 Sevir.5G347600
Sevir.5G347700 Sevir.5G347900 Sevir.5G348400 Sevir.5G349000 Sevir.5G349600 Sevir.5G350200 Sevir.5G351700 Sevir.5G351900 Sevir.5G352400 Sevir.5G352600 Sevir.5G354500 Sevir.5G354600 Sevir.5G355100 Sevir.5G355400 Sevir.5G355500 Sevir.5G356200 Sevir.5G357200 Sevir.5G357900 Sevir.5G358700 Sevir.5G359200 Sevir.5G359400 Sevir.5G360300 Sevir.5G362100 Sevir.5G362800 Sevir.5G363300
Sevir.5G365300 Sevir.5G365600 Sevir.5G366100 Sevir.5G366300 Sevir.5G366500 Sevir.5G366900 Sevir.5G367300 Sevir.5G367600 Sevir.5G367700 Sevir.5G368600 Sevir.5G369200 Sevir.5G370500 Sevir.5G371200 Sevir.5G371300 Sevir.5G371900 Sevir.5G372300 Sevir.5G373700 Sevir.5G374300 Sevir.5G375300 Sevir.5G375400 Sevir.5G376700 Sevir.5G376800 Sevir.5G377700 Sevir.5G378300 Sevir.5G378700
Sevir.5G379100 Sevir.5G379400 Sevir.5G379800 Sevir.5G380200 Sevir.5G380500 Sevir.5G381300 Sevir.5G381700 Sevir.5G381800 Sevir.5G382500 Sevir.5G383000 Sevir.5G383100 Sevir.5G383400 Sevir.5G383500 Sevir.5G384000 Sevir.5G384300 Sevir.5G386600 Sevir.5G387000 Sevir.5G387700 Sevir.5G387900 Sevir.5G388200 Sevir.5G389200 Sevir.5G389600 Sevir.5G389700 Sevir.5G390400 Sevir.5G390500
Sevir.5G390800 Sevir.5G392200 Sevir.5G392500 Sevir.5G394200 Sevir.5G394800 Sevir.5G395800 Sevir.5G396000 Sevir.5G396100 Sevir.5G396400 Sevir.5G396700 Sevir.5G397500 Sevir.5G398700 Sevir.5G399200 Sevir.5G399700 Sevir.5G400000 Sevir.5G400200 Sevir.5G400300 Sevir.5G400500 Sevir.5G402100 Sevir.5G404300 Sevir.5G405000 Sevir.5G405200 Sevir.5G406300 Sevir.5G407300 Sevir.5G407700
Sevir.5G407800 Sevir.5G407900 Sevir.5G408900 Sevir.5G410200 Sevir.5G410900 Sevir.5G411000 Sevir.5G411600 Sevir.5G412100 Sevir.5G412800 Sevir.5G412900 Sevir.5G413200 Sevir.5G413300 Sevir.5G413800 Sevir.5G414000 Sevir.5G414200 Sevir.5G414400 Sevir.5G414500 Sevir.5G415400 Sevir.5G415700 Sevir.5G415900 Sevir.5G416400 Sevir.5G416600 Sevir.5G417200 Sevir.5G417500 Sevir.5G418300
Sevir.5G418500 Sevir.5G418700 Sevir.5G419000 Sevir.5G419300 Sevir.5G419400 Sevir.5G419600 Sevir.5G421700 Sevir.5G422200 Sevir.5G423100 Sevir.5G423200 Sevir.5G423300 Sevir.5G424100 Sevir.5G424400 Sevir.5G424700 Sevir.5G426400 Sevir.5G426500 Sevir.5G426600 Sevir.5G427400 Sevir.5G427500 Sevir.5G428200 Sevir.5G428400 Sevir.5G428600 Sevir.5G429100 Sevir.5G429300 Sevir.5G429400
Sevir.5G430100 Sevir.5G430500 Sevir.5G430600 Sevir.5G432100 Sevir.5G432700 Sevir.5G433400 Sevir.5G433900 Sevir.5G434600 Sevir.5G434900 Sevir.5G435300 Sevir.5G435700 Sevir.5G436400 Sevir.5G436500 Sevir.5G437100 Sevir.5G437600 Sevir.5G437900 Sevir.5G439200 Sevir.5G439400 Sevir.5G439500 Sevir.5G440100 Sevir.5G440200 Sevir.5G440600 Sevir.5G441500 Sevir.5G441600 Sevir.5G442300
Sevir.5G442500 Sevir.5G442900 Sevir.5G443100 Sevir.5G443600 Sevir.5G443800 Sevir.5G444000 Sevir.5G444400 Sevir.5G444700 Sevir.5G444800 Sevir.5G445100 Sevir.5G445500 Sevir.5G446300 Sevir.5G446700 Sevir.5G446800 Sevir.5G449800 Sevir.5G450000 Sevir.5G450200 Sevir.5G452400 Sevir.5G452700 Sevir.5G452900 Sevir.5G453000 Sevir.5G453500 Sevir.5G454300 Sevir.5G456300 Sevir.5G456600
Sevir.5G456700 Sevir.5G457400 Sevir.5G458600 Sevir.5G458700 Sevir.5G459300 Sevir.5G460800 Sevir.5G460900 Sevir.5G461800 Sevir.5G462100 Sevir.5G463100 Sevir.5G463500 Sevir.5G463800 Sevir.5G464200 Sevir.5G465900 Sevir.5G466000 Sevir.5G466900 Sevir.5G467100 Sevir.5G467400 Sevir.5G467800 Sevir.5G467900 Sevir.5G468200 Sevir.5G468700 Sevir.5G469100 Sevir.5G469200 Sevir.5G469600
Sevir.5G470000 Sevir.5G470100 Sevir.5G470800 Sevir.5G471300 Sevir.5G472000 Sevir.5G472100 Sevir.5G472200 Sevir.5G472400 Sevir.5G472800 Sevir.5G473000 Sevir.5G474200 Sevir.5G474400 Sevir.5G474500 Sevir.5G474700 Sevir.5G475000 Sevir.5G475500 Sevir.5G475800 Sevir.5G476000 Sevir.5G476200 Sevir.5G476400 Sevir.5G476600 Sevir.6G001000 Sevir.6G001300 Sevir.6G001800 Sevir.6G001900
Sevir.6G002000 Sevir.6G002500 Sevir.6G002800 Sevir.6G003100 Sevir.6G003200 Sevir.6G003500 Sevir.6G003800 Sevir.6G004100 Sevir.6G004800 Sevir.6G005000 Sevir.6G005100 Sevir.6G006000 Sevir.6G006200 Sevir.6G006300 Sevir.6G006400 Sevir.6G006600 Sevir.6G006900 Sevir.6G007300 Sevir.6G008000 Sevir.6G008400 Sevir.6G009100 Sevir.6G009500 Sevir.6G009600 Sevir.6G010300 Sevir.6G010900
Sevir.6G011700 Sevir.6G012000 Sevir.6G012200 Sevir.6G013000 Sevir.6G013300 Sevir.6G014000 Sevir.6G014400 Sevir.6G014900 Sevir.6G015500 Sevir.6G015600 Sevir.6G015800 Sevir.6G016000 Sevir.6G016400 Sevir.6G016500 Sevir.6G016900 Sevir.6G017900 Sevir.6G018200 Sevir.6G018400 Sevir.6G018800 Sevir.6G019000 Sevir.6G019500 Sevir.6G020400 Sevir.6G020600 Sevir.6G020800 Sevir.6G021000
Sevir.6G021100 Sevir.6G021200 Sevir.6G021400 Sevir.6G021700 Sevir.6G022400 Sevir.6G023100 Sevir.6G023500 Sevir.6G023600 Sevir.6G024700 Sevir.6G024900 Sevir.6G025000 Sevir.6G025400 Sevir.6G025500 Sevir.6G025800 Sevir.6G025900 Sevir.6G026200 Sevir.6G027000 Sevir.6G027100 Sevir.6G027400 Sevir.6G027500 Sevir.6G027600 Sevir.6G028200 Sevir.6G028600 Sevir.6G028900 Sevir.6G029200
Sevir.6G029400 Sevir.6G029500 Sevir.6G029600 Sevir.6G031100 Sevir.6G032500 Sevir.6G032600 Sevir.6G032800 Sevir.6G033100 Sevir.6G033500 Sevir.6G034200 Sevir.6G034400 Sevir.6G035500 Sevir.6G037000 Sevir.6G037400 Sevir.6G038300 Sevir.6G038800 Sevir.6G039900 Sevir.6G040300 Sevir.6G040400 Sevir.6G040500 Sevir.6G041900 Sevir.6G042100 Sevir.6G042300 Sevir.6G043200 Sevir.6G043600
Sevir.6G044200 Sevir.6G044500 Sevir.6G044600 Sevir.6G044700 Sevir.6G045400 Sevir.6G046400 Sevir.6G046500 Sevir.6G046600 Sevir.6G046700 Sevir.6G046900 Sevir.6G047200 Sevir.6G048100 Sevir.6G048800 Sevir.6G049100 Sevir.6G049200 Sevir.6G049700 Sevir.6G050900 Sevir.6G051500 Sevir.6G051900 Sevir.6G052000 Sevir.6G052100 Sevir.6G052500 Sevir.6G052600 Sevir.6G052800 Sevir.6G053900
Sevir.6G054100 Sevir.6G054300 Sevir.6G054500 Sevir.6G054600 Sevir.6G055000 Sevir.6G055100 Sevir.6G055500 Sevir.6G055700 Sevir.6G055800 Sevir.6G057200 Sevir.6G057700 Sevir.6G058200 Sevir.6G058300 Sevir.6G059500 Sevir.6G060300 Sevir.6G060400 Sevir.6G061700 Sevir.6G062100 Sevir.6G062600 Sevir.6G063400 Sevir.6G063500 Sevir.6G063600 Sevir.6G064000 Sevir.6G064200 Sevir.6G065500
Sevir.6G065600 Sevir.6G065900 Sevir.6G067300 Sevir.6G067500 Sevir.6G067700 Sevir.6G067800 Sevir.6G068000 Sevir.6G069500 Sevir.6G069700 Sevir.6G070600 Sevir.6G071600 Sevir.6G071900 Sevir.6G073000 Sevir.6G073100 Sevir.6G073200 Sevir.6G073300 Sevir.6G073600 Sevir.6G074100 Sevir.6G074200 Sevir.6G075100 Sevir.6G075200 Sevir.6G075500 Sevir.6G075800 Sevir.6G076700 Sevir.6G076900
Sevir.6G077300 Sevir.6G077800 Sevir.6G078000 Sevir.6G078200 Sevir.6G078400 Sevir.6G078700 Sevir.6G079600 Sevir.6G079800 Sevir.6G080000 Sevir.6G080200 Sevir.6G080600 Sevir.6G081000 Sevir.6G081600 Sevir.6G081900 Sevir.6G082000 Sevir.6G082400 Sevir.6G082700 Sevir.6G083600 Sevir.6G084500 Sevir.6G084600 Sevir.6G084900 Sevir.6G085500 Sevir.6G086400 Sevir.6G087200 Sevir.6G087300
Sevir.6G087700 Sevir.6G087800 Sevir.6G088700 Sevir.6G088900 Sevir.6G089500 Sevir.6G090000 Sevir.6G091000 Sevir.6G091500 Sevir.6G091800 Sevir.6G092200 Sevir.6G092400 Sevir.6G096300 Sevir.6G096800 Sevir.6G097000 Sevir.6G097300 Sevir.6G097900 Sevir.6G098400 Sevir.6G098500 Sevir.6G098800 Sevir.6G098900 Sevir.6G099600 Sevir.6G099700 Sevir.6G099800 Sevir.6G100100 Sevir.6G100500
Sevir.6G100900 Sevir.6G101100 Sevir.6G101200 Sevir.6G101700 Sevir.6G102000 Sevir.6G102800 Sevir.6G103000 Sevir.6G103100 Sevir.6G103200 Sevir.6G103400 Sevir.6G103900 Sevir.6G104000 Sevir.6G104300 Sevir.6G107200 Sevir.6G107500 Sevir.6G108100 Sevir.6G108400 Sevir.6G109300 Sevir.6G109900 Sevir.6G111900 Sevir.6G112000 Sevir.6G112300 Sevir.6G113100 Sevir.6G113300 Sevir.6G113400
Sevir.6G114200 Sevir.6G115500 Sevir.6G115700 Sevir.6G116000 Sevir.6G117200 Sevir.6G117600 Sevir.6G117700 Sevir.6G118300 Sevir.6G118600 Sevir.6G119000 Sevir.6G119900 Sevir.6G120200 Sevir.6G120300 Sevir.6G121000 Sevir.6G121100 Sevir.6G121200 Sevir.6G121500 Sevir.6G122100 Sevir.6G122600 Sevir.6G123200 Sevir.6G123400 Sevir.6G123600 Sevir.6G124300 Sevir.6G124400 Sevir.6G125000
Sevir.6G125400 Sevir.6G126000 Sevir.6G126400 Sevir.6G126700 Sevir.6G127400 Sevir.6G127700 Sevir.6G128100 Sevir.6G128500 Sevir.6G128700 Sevir.6G128800 Sevir.6G129200 Sevir.6G129800 Sevir.6G130400 Sevir.6G130600 Sevir.6G131000 Sevir.6G132300 Sevir.6G132500 Sevir.6G133200 Sevir.6G133300 Sevir.6G134000 Sevir.6G134600 Sevir.6G134700 Sevir.6G134800 Sevir.6G135500 Sevir.6G136200
Sevir.6G137200 Sevir.6G137400 Sevir.6G137500 Sevir.6G137900 Sevir.6G138500 Sevir.6G138600 Sevir.6G139200 Sevir.6G139500 Sevir.6G140300 Sevir.6G140400 Sevir.6G140900 Sevir.6G141100 Sevir.6G141900 Sevir.6G142000 Sevir.6G142300 Sevir.6G142500 Sevir.6G143100 Sevir.6G143200 Sevir.6G144400 Sevir.6G144500 Sevir.6G144700 Sevir.6G145300 Sevir.6G146300 Sevir.6G146800 Sevir.6G148600
Sevir.6G149100 Sevir.6G150500 Sevir.6G150700 Sevir.6G153200 Sevir.6G153700 Sevir.6G153900 Sevir.6G154800 Sevir.6G155100 Sevir.6G156800 Sevir.6G157100 Sevir.6G157400 Sevir.6G157700 Sevir.6G158100 Sevir.6G159100 Sevir.6G159300 Sevir.6G160300 Sevir.6G160900 Sevir.6G161400 Sevir.6G161500 Sevir.6G161600 Sevir.6G161700 Sevir.6G161900 Sevir.6G163200 Sevir.6G163600 Sevir.6G163800
Sevir.6G164400 Sevir.6G165700 Sevir.6G165900 Sevir.6G166900 Sevir.6G167400 Sevir.6G167900 Sevir.6G170400 Sevir.6G170600 Sevir.6G172000 Sevir.6G172300 Sevir.6G172600 Sevir.6G172700 Sevir.6G173300 Sevir.6G173500 Sevir.6G174400 Sevir.6G174500 Sevir.6G175400 Sevir.6G175800 Sevir.6G177000 Sevir.6G177100 Sevir.6G177700 Sevir.6G178200 Sevir.6G178300 Sevir.6G178400 Sevir.6G178600
Sevir.6G179000 Sevir.6G179600 Sevir.6G180200 Sevir.6G181000 Sevir.6G181100 Sevir.6G181300 Sevir.6G182500 Sevir.6G183200 Sevir.6G183500 Sevir.6G184200 Sevir.6G184300 Sevir.6G184400 Sevir.6G185400 Sevir.6G185600 Sevir.6G185900 Sevir.6G188400 Sevir.6G189100 Sevir.6G189200 Sevir.6G190600 Sevir.6G191400 Sevir.6G191600 Sevir.6G191800 Sevir.6G192500 Sevir.6G193300 Sevir.6G194100
Sevir.6G194800 Sevir.6G194900 Sevir.6G196500 Sevir.6G196900 Sevir.6G197600 Sevir.6G197800 Sevir.6G199300 Sevir.6G201700 Sevir.6G202300 Sevir.6G202500 Sevir.6G202600 Sevir.6G202800 Sevir.6G203100 Sevir.6G204700 Sevir.6G204900 Sevir.6G206700 Sevir.6G206900 Sevir.6G207400 Sevir.6G208700 Sevir.6G209300 Sevir.6G209600 Sevir.6G209700 Sevir.6G210600 Sevir.6G211200 Sevir.6G211800
Sevir.6G212900 Sevir.6G213000 Sevir.6G213400 Sevir.6G213600 Sevir.6G214300 Sevir.6G215900 Sevir.6G216200 Sevir.6G216500 Sevir.6G216600 Sevir.6G216900 Sevir.6G217300 Sevir.6G217400 Sevir.6G218300 Sevir.6G218400 Sevir.6G219400 Sevir.6G219600 Sevir.6G219800 Sevir.6G219900 Sevir.6G220800 Sevir.6G220900 Sevir.6G221400 Sevir.6G222200 Sevir.6G222600 Sevir.6G223200 Sevir.6G223300
Sevir.6G223400 Sevir.6G223700 Sevir.6G223800 Sevir.6G224500 Sevir.6G225400 Sevir.6G225600 Sevir.6G226700 Sevir.6G227300 Sevir.6G228000 Sevir.6G228200 Sevir.6G229300 Sevir.6G229600 Sevir.6G230600 Sevir.6G230700 Sevir.6G231200 Sevir.6G231400 Sevir.6G231600 Sevir.6G233900 Sevir.6G234000 Sevir.6G234900 Sevir.6G235000 Sevir.6G235600 Sevir.6G237100 Sevir.6G237700 Sevir.6G238300
Sevir.6G239600 Sevir.6G239900 Sevir.6G240200 Sevir.6G240300 Sevir.6G240700 Sevir.6G240800 Sevir.6G240900 Sevir.6G241500 Sevir.6G241700 Sevir.6G242100 Sevir.6G242200 Sevir.6G242600 Sevir.6G242900 Sevir.6G243000 Sevir.6G243600 Sevir.6G243800 Sevir.6G244800 Sevir.6G245900 Sevir.6G246000 Sevir.6G246800 Sevir.6G248100 Sevir.6G248600 Sevir.6G249200 Sevir.6G249400 Sevir.6G250400
Sevir.6G250800 Sevir.6G250900 Sevir.6G251500 Sevir.6G254000 Sevir.6G254300 Sevir.6G254600 Sevir.6G254700 Sevir.6G254800 Sevir.6G255500 Sevir.6G256200 Sevir.6G256900 Sevir.6G257000 Sevir.6G257200 Sevir.6G258200 Sevir.6G258600 Sevir.6G258700 Sevir.7G000400 Sevir.7G000600 Sevir.7G000700 Sevir.7G000800 Sevir.7G002000 Sevir.7G002200 Sevir.7G002400 Sevir.7G002900 Sevir.7G003000
Sevir.7G003300 Sevir.7G004200 Sevir.7G004800 Sevir.7G004900 Sevir.7G005000 Sevir.7G005500 Sevir.7G005600 Sevir.7G006700 Sevir.7G007100 Sevir.7G007400 Sevir.7G008100 Sevir.7G008200 Sevir.7G009200 Sevir.7G009400 Sevir.7G009500 Sevir.7G011100 Sevir.7G011700 Sevir.7G012300 Sevir.7G012400 Sevir.7G013300 Sevir.7G013900 Sevir.7G014800 Sevir.7G014900 Sevir.7G016100 Sevir.7G017200
Sevir.7G017600 Sevir.7G018300 Sevir.7G018400 Sevir.7G018800 Sevir.7G019500 Sevir.7G019600 Sevir.7G020000 Sevir.7G020200 Sevir.7G020300 Sevir.7G020400 Sevir.7G020800 Sevir.7G021800 Sevir.7G022800 Sevir.7G022900 Sevir.7G023100 Sevir.7G024300 Sevir.7G024900 Sevir.7G025300 Sevir.7G025800 Sevir.7G025900 Sevir.7G026100 Sevir.7G027100 Sevir.7G027800 Sevir.7G027900 Sevir.7G028000
Sevir.7G028100 Sevir.7G028500 Sevir.7G029900 Sevir.7G030300 Sevir.7G030400 Sevir.7G030600 Sevir.7G030800 Sevir.7G031200 Sevir.7G031400 Sevir.7G032400 Sevir.7G032500 Sevir.7G032600 Sevir.7G032700 Sevir.7G033700 Sevir.7G034000 Sevir.7G034300 Sevir.7G034800 Sevir.7G034900 Sevir.7G035600 Sevir.7G035900 Sevir.7G036600 Sevir.7G036900 Sevir.7G037200 Sevir.7G037900 Sevir.7G038400
Sevir.7G038800 Sevir.7G038900 Sevir.7G039100 Sevir.7G039400 Sevir.7G039600 Sevir.7G041400 Sevir.7G042100 Sevir.7G042300 Sevir.7G042800 Sevir.7G043500 Sevir.7G043600 Sevir.7G044100 Sevir.7G044300 Sevir.7G044400 Sevir.7G045100 Sevir.7G045500 Sevir.7G045600 Sevir.7G046400 Sevir.7G046500 Sevir.7G046600 Sevir.7G046800 Sevir.7G047000 Sevir.7G047100 Sevir.7G047200 Sevir.7G047300
Sevir.7G047800 Sevir.7G048300 Sevir.7G048400 Sevir.7G049000 Sevir.7G049300 Sevir.7G049500 Sevir.7G049900 Sevir.7G050900 Sevir.7G051400 Sevir.7G051700 Sevir.7G052100 Sevir.7G052600 Sevir.7G054100 Sevir.7G054600 Sevir.7G054800 Sevir.7G055400 Sevir.7G055500 Sevir.7G055600 Sevir.7G055700 Sevir.7G056300 Sevir.7G056600 Sevir.7G056700 Sevir.7G057200 Sevir.7G057700 Sevir.7G058600
Sevir.7G058700 Sevir.7G059500 Sevir.7G059600 Sevir.7G060000 Sevir.7G060100 Sevir.7G060300 Sevir.7G061400 Sevir.7G061800 Sevir.7G062600 Sevir.7G062700 Sevir.7G063300 Sevir.7G063800 Sevir.7G063900 Sevir.7G064300 Sevir.7G064600 Sevir.7G064700 Sevir.7G064800 Sevir.7G065500 Sevir.7G065700 Sevir.7G066000 Sevir.7G066100 Sevir.7G066500 Sevir.7G066600 Sevir.7G068100 Sevir.7G068500
Sevir.7G069100 Sevir.7G069300 Sevir.7G069800 Sevir.7G069900 Sevir.7G070000 Sevir.7G070200 Sevir.7G070600 Sevir.7G070800 Sevir.7G070900 Sevir.7G071000 Sevir.7G071100 Sevir.7G071300 Sevir.7G071600 Sevir.7G072100 Sevir.7G072700 Sevir.7G073100 Sevir.7G073200 Sevir.7G073300 Sevir.7G074300 Sevir.7G075400 Sevir.7G075500 Sevir.7G075600 Sevir.7G075800 Sevir.7G075900 Sevir.7G076300
Sevir.7G076500 Sevir.7G077500 Sevir.7G078400 Sevir.7G079500 Sevir.7G080100 Sevir.7G080800 Sevir.7G081400 Sevir.7G081500 Sevir.7G081700 Sevir.7G081800 Sevir.7G082400 Sevir.7G082700 Sevir.7G083100 Sevir.7G083800 Sevir.7G083900 Sevir.7G084500 Sevir.7G085000 Sevir.7G085100 Sevir.7G086500 Sevir.7G086600 Sevir.7G086700 Sevir.7G086800 Sevir.7G087900 Sevir.7G088300 Sevir.7G088500
Sevir.7G088600 Sevir.7G088800 Sevir.7G089300 Sevir.7G089600 Sevir.7G089800 Sevir.7G090100 Sevir.7G090200 Sevir.7G090600 Sevir.7G090900 Sevir.7G091000 Sevir.7G091200 Sevir.7G091400 Sevir.7G092100 Sevir.7G092600 Sevir.7G093500 Sevir.7G093800 Sevir.7G095200 Sevir.7G095800 Sevir.7G096200 Sevir.7G097200 Sevir.7G097600 Sevir.7G097700 Sevir.7G098200 Sevir.7G098600 Sevir.7G098800
Sevir.7G099000 Sevir.7G099100 Sevir.7G099400 Sevir.7G100000 Sevir.7G100200 Sevir.7G100300 Sevir.7G100400 Sevir.7G100600 Sevir.7G101700 Sevir.7G101800 Sevir.7G102800 Sevir.7G102900 Sevir.7G103500 Sevir.7G104300 Sevir.7G104500 Sevir.7G105300 Sevir.7G105400 Sevir.7G105600 Sevir.7G105700 Sevir.7G106100 Sevir.7G106200 Sevir.7G106400 Sevir.7G106500 Sevir.7G106800 Sevir.7G107700
Sevir.7G107800 Sevir.7G108400 Sevir.7G108500 Sevir.7G108700 Sevir.7G108800 Sevir.7G108900 Sevir.7G109200 Sevir.7G110300 Sevir.7G110500 Sevir.7G110700 Sevir.7G110800 Sevir.7G111000 Sevir.7G111300 Sevir.7G112500 Sevir.7G112700 Sevir.7G113300 Sevir.7G113500 Sevir.7G113600 Sevir.7G113800 Sevir.7G113900 Sevir.7G115200 Sevir.7G116400 Sevir.7G116500 Sevir.7G116900 Sevir.7G117200
Sevir.7G118100 Sevir.7G118300 Sevir.7G119300 Sevir.7G120000 Sevir.7G120100 Sevir.7G120300 Sevir.7G120900 Sevir.7G121100 Sevir.7G121400 Sevir.7G122000 Sevir.7G122500 Sevir.7G122900 Sevir.7G123100 Sevir.7G124200 Sevir.7G124800 Sevir.7G125100 Sevir.7G125800 Sevir.7G126500 Sevir.7G126900 Sevir.7G127500 Sevir.7G128000 Sevir.7G128300 Sevir.7G128400 Sevir.7G129000 Sevir.7G130400
Sevir.7G130600 Sevir.7G130700 Sevir.7G130900 Sevir.7G132000 Sevir.7G132300 Sevir.7G133100 Sevir.7G133400 Sevir.7G133600 Sevir.7G134500 Sevir.7G134600 Sevir.7G134900 Sevir.7G135000 Sevir.7G135800 Sevir.7G136200 Sevir.7G137300 Sevir.7G137600 Sevir.7G137700 Sevir.7G138700 Sevir.7G139000 Sevir.7G139300 Sevir.7G139800 Sevir.7G140400 Sevir.7G140800 Sevir.7G141100 Sevir.7G141300
Sevir.7G141400 Sevir.7G141700 Sevir.7G142700 Sevir.7G142900 Sevir.7G143500 Sevir.7G143600 Sevir.7G144800 Sevir.7G145000 Sevir.7G145400 Sevir.7G146300 Sevir.7G147000 Sevir.7G147400 Sevir.7G148100 Sevir.7G148500 Sevir.7G148800 Sevir.7G148900 Sevir.7G151600 Sevir.7G151700 Sevir.7G153600 Sevir.7G154200 Sevir.7G154300 Sevir.7G154600 Sevir.7G154700 Sevir.7G154900 Sevir.7G155300
Sevir.7G155400 Sevir.7G155600 Sevir.7G155900 Sevir.7G156400 Sevir.7G156800 Sevir.7G157000 Sevir.7G157100 Sevir.7G157300 Sevir.7G157700 Sevir.7G158300 Sevir.7G159000 Sevir.7G159100 Sevir.7G160100 Sevir.7G160300 Sevir.7G160800 Sevir.7G161200 Sevir.7G161300 Sevir.7G161600 Sevir.7G162100 Sevir.7G162200 Sevir.7G162400 Sevir.7G163200 Sevir.7G163500 Sevir.7G164300 Sevir.7G165100
Sevir.7G165300 Sevir.7G166000 Sevir.7G166400 Sevir.7G167100 Sevir.7G167300 Sevir.7G167900 Sevir.7G168100 Sevir.7G168400 Sevir.7G168600 Sevir.7G169400 Sevir.7G170600 Sevir.7G170700 Sevir.7G170900 Sevir.7G171600 Sevir.7G171900 Sevir.7G172000 Sevir.7G172200 Sevir.7G172400 Sevir.7G172800 Sevir.7G173000 Sevir.7G173800 Sevir.7G174600 Sevir.7G175000 Sevir.7G175500 Sevir.7G175900
Sevir.7G176100 Sevir.7G176400 Sevir.7G176600 Sevir.7G177200 Sevir.7G177300 Sevir.7G177400 Sevir.7G177900 Sevir.7G178100 Sevir.7G179300 Sevir.7G179700 Sevir.7G180200 Sevir.7G180900 Sevir.7G181200 Sevir.7G182200 Sevir.7G182900 Sevir.7G183600 Sevir.7G184300 Sevir.7G185000 Sevir.7G185600 Sevir.7G185900 Sevir.7G186200 Sevir.7G186300 Sevir.7G187000 Sevir.7G187700 Sevir.7G188400
Sevir.7G188900 Sevir.7G189200 Sevir.7G190400 Sevir.7G191800 Sevir.7G191900 Sevir.7G192800 Sevir.7G193300 Sevir.7G195800 Sevir.7G195900 Sevir.7G196000 Sevir.7G197000 Sevir.7G197200 Sevir.7G197300 Sevir.7G198600 Sevir.7G198700 Sevir.7G199500 Sevir.7G199600 Sevir.7G200000 Sevir.7G201000 Sevir.7G201200 Sevir.7G201600 Sevir.7G203400 Sevir.7G204400 Sevir.7G205000 Sevir.7G205900
Sevir.7G206000 Sevir.7G208200 Sevir.7G208600 Sevir.7G209000 Sevir.7G209100 Sevir.7G209300 Sevir.7G209500 Sevir.7G209600 Sevir.7G209900 Sevir.7G210000 Sevir.7G210800 Sevir.7G210900 Sevir.7G211000 Sevir.7G212400 Sevir.7G212600 Sevir.7G212800 Sevir.7G213100 Sevir.7G213300 Sevir.7G213900 Sevir.7G215200 Sevir.7G215300 Sevir.7G216200 Sevir.7G216600 Sevir.7G218800 Sevir.7G219000
Sevir.7G219600 Sevir.7G219900 Sevir.7G221700 Sevir.7G221900 Sevir.7G222000 Sevir.7G222200 Sevir.7G222500 Sevir.7G223700 Sevir.7G224000 Sevir.7G224800 Sevir.7G225300 Sevir.7G226500 Sevir.7G227900 Sevir.7G228400 Sevir.7G228700 Sevir.7G229100 Sevir.7G229900 Sevir.7G230100 Sevir.7G231000 Sevir.7G232000 Sevir.7G232400 Sevir.7G232800 Sevir.7G234600 Sevir.7G235100 Sevir.7G235400
Sevir.7G236700 Sevir.7G236800 Sevir.7G237500 Sevir.7G238000 Sevir.7G239600 Sevir.7G240100 Sevir.7G240300 Sevir.7G240600 Sevir.7G241200 Sevir.7G242100 Sevir.7G242300 Sevir.7G242400 Sevir.7G242700 Sevir.7G242900 Sevir.7G243000 Sevir.7G244200 Sevir.7G244500 Sevir.7G245000 Sevir.7G247700 Sevir.7G247800 Sevir.7G248100 Sevir.7G248300 Sevir.7G248400 Sevir.7G249200 Sevir.7G249400
Sevir.7G249600 Sevir.7G250500 Sevir.7G250600 Sevir.7G251500 Sevir.7G251700 Sevir.7G252600 Sevir.7G252900 Sevir.7G253000 Sevir.7G253100 Sevir.7G254700 Sevir.7G255200 Sevir.7G255300 Sevir.7G255500 Sevir.7G255800 Sevir.7G256200 Sevir.7G256500 Sevir.7G256700 Sevir.7G257700 Sevir.7G258700 Sevir.7G259100 Sevir.7G259700 Sevir.7G259800 Sevir.7G259900 Sevir.7G260300 Sevir.7G260400
Sevir.7G260800 Sevir.7G261100 Sevir.7G262900 Sevir.7G264000 Sevir.7G264100 Sevir.7G265200 Sevir.7G265900 Sevir.7G266300 Sevir.7G266400 Sevir.7G266800 Sevir.7G266900 Sevir.7G267000 Sevir.7G267200 Sevir.7G267500 Sevir.7G269400 Sevir.7G269500 Sevir.7G269900 Sevir.7G270200 Sevir.7G270400 Sevir.7G270600 Sevir.7G270900 Sevir.7G271200 Sevir.7G271600 Sevir.7G272200 Sevir.7G272700
Sevir.7G273600 Sevir.7G274000 Sevir.7G274200 Sevir.7G275100 Sevir.7G275600 Sevir.7G276100 Sevir.7G276500 Sevir.7G276800 Sevir.7G277100 Sevir.7G277600 Sevir.7G277800 Sevir.7G278000 Sevir.7G278100 Sevir.7G278200 Sevir.7G278400 Sevir.7G279300 Sevir.7G279500 Sevir.7G279900 Sevir.7G280500 Sevir.7G281300 Sevir.7G281600 Sevir.7G282200 Sevir.7G282600 Sevir.7G282900 Sevir.7G283400
Sevir.7G285400 Sevir.7G285500 Sevir.7G285900 Sevir.7G286200 Sevir.7G286300 Sevir.7G286900 Sevir.7G287700 Sevir.7G288100 Sevir.7G289600 Sevir.7G290000 Sevir.7G290300 Sevir.7G291000 Sevir.7G291200 Sevir.7G291300 Sevir.7G291400 Sevir.7G293000 Sevir.7G294000 Sevir.7G295300 Sevir.7G295600 Sevir.7G295900 Sevir.7G296000 Sevir.7G296200 Sevir.7G296900 Sevir.7G297000 Sevir.7G297200
Sevir.7G297600 Sevir.7G298000 Sevir.7G298100 Sevir.7G298600 Sevir.7G299000 Sevir.7G299600 Sevir.7G299700 Sevir.7G300100 Sevir.7G300400 Sevir.7G301300 Sevir.7G301400 Sevir.7G301600 Sevir.7G301700 Sevir.7G302400 Sevir.7G302500 Sevir.7G302600 Sevir.7G303200 Sevir.7G304100 Sevir.7G304400 Sevir.7G304500 Sevir.7G304900 Sevir.7G305400 Sevir.7G305600 Sevir.7G307200 Sevir.7G307500

Regulon: Sevir.3G015900 targets
